MapMan bin: Cell cycle organisation > cell cycle control > cyclin-dependent regulation > cyclin activities > cyclin (CYL1)
Species: Solanum lycopersicum
Database: MapMan bin assignment (PLAZA 5.0)
Identifier: 13.1.1.1.10
Parent bin: Cell cycle organisation > cell cycle control > cyclin-dependent regulation > cyclin activities

Genes assigned to this bin (1):
- LOC101267465 (protein IN CHLOROPLAST ATPASE BIOGENESIS, chloroplastic)
